# Methane metabolism - Siccibacter colletis
KEGG pathway scol00680
Organism: Siccibacter colletis (Prokaryotes > Bacteria > Enterobacteria > Siccibacter)
Genes are placed on KEGG's reference pathway by orthology. The organism may not use every step.
Class: Metabolism > Energy metabolism

[Serine biosynthesis, glycerate-3P => serine (module M00020, complete in this genome)]
1) 3-Phospho-D-glycerate => 3-Phosphonooxypyruvate. 3-Phospho-D-glycerate + NAD+ <=> 3-Phosphonooxypyruvate + NADH + H+ (R01513, EC 1.1.1.95). Catalysed by D-3-phosphoglycerate dehydrogenase / 2-oxoglutarate reductase: serA (KFZ77_16205).
2) 3-Phosphonooxypyruvate => O-Phospho-L-serine. O-Phospho-L-serine + 2-Oxoglutarate <=> 3-Phosphonooxypyruvate + L-Glutamate (R04173, EC 2.6.1.52). Catalysed by phosphoserine aminotransferase: serC (KFZ77_06590).
3) O-Phospho-L-serine => L-Serine. O-Phospho-L-serine + H2O <=> L-Serine + Orthophosphate (R00582, EC 3.1.3.3). Catalysed by phosphoserine phosphatase: serB (KFZ77_16485).

[Formaldehyde assimilation, xylulose monophosphate pathway (module M00344, partly present)]
1) Formaldehyde => Glycerone. Reaction R01440. No gene is listed for this step.
2) Glycerone => Glycerone phosphate. Reaction R01011. No gene is listed for this step.
3) Glycerone phosphate <=> D-Fructose 1,6-bisphosphate. D-Fructose 1,6-bisphosphate <=> Glycerone phosphate + D-Glyceraldehyde 3-phosphate (R01068, EC 4.1.2.13). Catalysed by fructose-bisphosphate aldolase, class II: fbaA (KFZ77_16235); fructose-bisphosphate aldolase, class I: fbaB (KFZ77_12955).
4) D-Fructose 1,6-bisphosphate => D-Fructose 6-phosphate. D-Fructose 1,6-bisphosphate + H2O <=> D-Fructose 6-phosphate + Orthophosphate (R00762, EC 3.1.3.11). Catalysed by fructose-1,6-bisphosphatase II: glpX (KFZ77_18270); fructose-1,6-bisphosphatase I: fbp (KFZ77_17045).

[Further reactions]
Glycine => L-Serine. 5,10-Methylenetetrahydrofolate + Glycine + H2O <=> Tetrahydrofolate + L-Serine (R00945, EC 2.1.2.1). Catalysed by glycine hydroxymethyltransferase: KFZ77_14445.
2-Phospho-D-glycerate <=> Phosphoenolpyruvate. 2-Phospho-D-glycerate <=> Phosphoenolpyruvate + H2O (R00658, EC 4.2.1.11). Catalysed by enolase 1/2/3: eno (KFZ77_15610).
Phosphoenolpyruvate => Oxaloacetate. Orthophosphate + Oxaloacetate <=> H2O + Phosphoenolpyruvate + CO2 (R00345, EC 4.1.1.31). Catalysed by phosphoenolpyruvate carboxylase: ppc (KFZ77_18185).
Oxaloacetate => (S)-Malate. (S)-Malate + NAD+ <=> Oxaloacetate + NADH + H+ (R00342, EC 1.1.1.37). Catalysed by malate dehydrogenase: mdh (KFZ77_02100).
Acetate <=> Acetyl phosphate. ATP + Acetate <=> ADP + Acetyl phosphate (R00315, EC 2.7.2.1). Catalysed by acetate kinase: ackA (KFZ77_13615).
Acetyl phosphate <=> Acetyl-CoA. Acetyl-CoA + Orthophosphate <=> CoA + Acetyl phosphate (R00230, EC 2.3.1.8). Catalysed by phosphate acetyltransferase: pta (KFZ77_13620).
Acetate <=> Acetyl-CoA. ATP + Acetate + CoA <=> AMP + Diphosphate + Acetyl-CoA (R00235, EC 6.2.1.1). Catalysed by acetyl-CoA synthetase: acs (KFZ77_17575).
(2R)-3-Sulfolactate => 3-Sulfopyruvate. (2R)-3-Sulfolactate + NAD+ <=> 3-Sulfopyruvate + NADH + H+ (R07136, EC 1.1.1.37). Catalysed by malate dehydrogenase: mdh.
D-Fructose 6-phosphate => D-Fructose 1,6-bisphosphate. ATP + D-Fructose 6-phosphate <=> ADP + D-Fructose 1,6-bisphosphate (R00756, EC 2.7.1.11). Catalysed by 6-phosphofructokinase 1: pfkA (KFZ77_18310); 6-phosphofructokinase 2: pfkB (KFZ77_07935).
L-Serine => 5,10-Methylenetetrahydromethanopterin. L-Serine + 5,6,7,8-Tetrahydromethanopterin <=> 5,10-Methylenetetrahydromethanopterin + Glycine + H2O (R09099, EC 2.1.2.1). Catalysed by glycine hydroxymethyltransferase: KFZ77_14445.
2-Phospho-D-glycerate <=> 3-Phospho-D-glycerate (R01518, EC 5.4.2.11, 5.4.2.12). Catalysed by 2,3-bisphosphoglycerate-dependent phosphoglycerate mutase: gpmA (KFZ77_05825); 2,3-bisphosphoglycerate-independent phosphoglycerate mutase: gpmM (KFZ77_18370); 2,3-bisphosphoglycerate-dependent phosphoglycerate mutase: gpmB (KFZ77_16440).
Formate => CO2. Formate + NAD+ <=> H+ + CO2 + NADH (R00519, EC 1.17.1.9). Catalysed by formate dehydrogenase major subunit: fdnG (KFZ77_00370); formate dehydrogenase iron-sulfur subunit: fdxH (KFZ77_00365); formate dehydrogenase subunit gamma: fdoI (KFZ77_00360).
Pyruvate => Phosphoenolpyruvate. ATP + Pyruvate + H2O <=> AMP + Phosphoenolpyruvate + Orthophosphate (R00199, EC 2.7.9.2). Catalysed by pyruvate, water dikinase: ppsA (KFZ77_08105).
S-(Hydroxymethyl)glutathione => S-Formylglutathione. S-(Hydroxymethyl)glutathione + NAD+ <=> S-Formylglutathione + NADH + H+ (R06983, EC 1.1.1.284). Catalysed by S-(hydroxymethyl)glutathione dehydrogenase / alcohol dehydrogenase: KFZ77_09875.
S-Formylglutathione => Formate. S-Formylglutathione + H2O <=> Formate + Glutathione (R00527, EC 3.1.2.12). Catalysed by S-formylglutathione hydrolase: fghA (KFZ77_13175).

[Modules complete in this genome]
Serine biosynthesis, glycerate-3P => serine (M00020)
